Organism: Schizosaccharomyces pombe

Inferred computationally, by protein orthology, from the curated human pathway; names of forms and residue numbers follow that pathway's proteins.

Steps (the source gives no order; links and order are inferred where one step's product is used by another):

Reaction 1: COMT binds COMT Inhibitors
Equation: Homologues of COMT [plasma membrane] + COMT inhibitors [extracellular region] -> COMT:COMT inhibitors [plasma membrane]
Where:
  Homologues of COMT = any of COMT (SPBC119.03), COMT (SPBPB21E7.04c)
  COMT inhibitors = any of OR-611, tolcapone, opicapone
  OR-611 = entacapone [Guide to Pharmacology:6647]
  tolcapone = tolcapone [Guide to Pharmacology:6646]
  opicapone = opicapone [Guide to Pharmacology:8988]
  COMT:COMT inhibitors = complex of Homologues of COMT, COMT inhibitors
Evidence (PubMed): 7703232, 24847974
Followed by: step 2

Reaction 2: COMT transfers Met to DA to form 3MT
Equation: DA + SAM -> 3MT + SAH
Takes place in: cytosol
Enzyme or catalyst: Homologues of COMT [plasma membrane], methyltransferase activity (EC 2.1.1)
Negative regulators: COMT:COMT inhibitors [plasma membrane]
Where:
  DA = dopaminium(1+)
  SAM = S-adenosyl-L-methionine zwitterion
  3MT = 3-methoxytyramine
  SAH = S-adenosyl-L-homocysteine zwitterion
Evidence (PubMed): 7057187, 20976142, 10581325

Reaction 3: LRTOMT transfers Met to DA, forming 3MT
Equation: DA + SAM -> 3MT + SAH
Takes place in: cytosol
Enzyme or catalyst: Homologues of LRTOMT [plasma membrane], catechol O-methyltransferase activity (EC 2.1.1.6)
Where:
  Homologues of LRTOMT = any of LRTOMT (SPBC119.03), LRTOMT (SPBPB21E7.04c)
Evidence (PubMed): 18953341, 18794526

Participating genes (2): SPBC119.03, SPBPB21E7.04c

Name of the pathway: Enzymatic degradation of dopamine by COMT
Reactome R-SPO-379397; GO: dopamine catabolic process (GO:0042420)

Part of: Clearance of dopamine

Evidence (PubMed): 17185601